EMBL GEMs Rhodococcus fascians A44A A44a: Reactions with no subsystem
Organism: Rhodococcus fascians A44A A44a
19 reactions and 14 genes.

- NAD+ + 1-Propanol <=> H+ + NADH + Propanal in the cytosol. Alcohol dehydrogenase (propanol) (EC 1.1.1.202), encoded by WP_019663497.1 or WP_019663709.1.
- Arsenate + Reduced thioredoxin => Arsenite + H2O + Oxidized thioredoxin in the cytosol. Arsenate reductase (thioredoxin) (EC 1.20.4.4), encoded by WP_019665714.1.
- L-Cysteine + H+ + NADPH => L-Alanine + Hydrogen sulfide + NADP+ in the cytosol. Cysteine lyase (nadph), encoded by WP_033190831.1.
- 0.000215957 10-Formyltetrahydrofolate + 0.497466 L-Alanine + 0.000215957 S-Adenosyl-L-methionine + 0.286451 L-Arginine + 0.233442 L-Asparagine + 0.233442 L-Aspartate + 52.4155 ATP + 0.00504062 Calcium + 0.00504062 Chloride + 0.000557809 CoA + 9.68419e-05 Co2+ + 0.129292 CTP + 0.000686609 Cu2+ + 0.0886878 L-Cysteine + 0.0253397 DATP + 0.0261638 DCTP + 0.0261638 DGTP + 0.0253397 DTTP + 0.000215957 FAD + 0.00650293 Fe2+ + 0.00756142 Fe3+ + 0.254849 L-Glutamine + 0.254849 L-Glutamate + 0.59329 Glycine + 0.208303 GTP + 47.0666 H2O + 0.0917461 L-Histidine + 0.281354 L-Isoleucine + 0.189029 Potassium + 0.436303 L-Leucine + 0.332324 L-Lysine + 0.148832 L-Methionine + 0.00840103 Magnesium + 0.000215957 5,10-Methylenetetrahydrofolate + 0.000669178 Mn2+ + 9.68419e-05 Menaquinol 8 + 0.00177318 NAD+ + 0.000432883 NADP+ + 0.179414 L-Phenylalanine + 0.214074 L-Proline + 0.000215957 Pyridoxal 5'-phosphate + 0.000215957 Riboflavin + 0.208977 L-Serine + 0.004201 Sulfate + 0.000215957 5,6,7,8-Tetrahydrofolate + 0.000215957 Thiamine diphosphate + 0.245675 L-Threonine + 0.0550478 L-Tryptophan + 0.133541 L-Tyrosine + 0.0968419 Undecaprenyl-diphospho-N-acetylmuramoyl-(N-acetylglucosamine)-L-ala-D-glu-meso-2,6-diaminopimeloyl-D-ala-D-ala + 0.139553 UTP + 0.409798 L-Valine + 0.000330231 Zinc => 52.2462 ADP + 52.2462 H+ + 52.242 Phosphate + 0.749462 Diphosphate in the cytosol. Biomass reaction, no gene assigned.
- (S)-3-Hydroxydodecanoyl-CoA <=> H2O + Trans Dodec 2 enoyl CoA in the cytosol. 3 hydroxyacyl CoA dehydratase  3 hydroxydodecanoyl CoA, encoded by WP_019664344.1 or WP_019665337.1.
- Acetoacetyl-CoA + H+ + NADH <=> NAD+ + S 3 Hydroxybutyryl CoA in the cytosol. 3 hydroxyacyl CoA dehydrogenase  acetoacetyl CoA, encoded by WP_037183236.1.
- S 3 Hydroxybutyryl CoA <=> Crotonoyl-CoA + H2O in the cytosol. 3 hydroxyacyl CoA dehydratase  3 hydroxybutanoyl CoA, encoded by WP_019664344.1 or WP_019665337.1.
- 4-Hydroxy-2-oxopentanoate => Acetaldehyde + Pyruvate in the cytosol. HOPNTAL3 (EC 4.1.3.39), encoded by WP_037180988.1.
- (S)-2-Acetolactate + H+ + NADPH => (R)-2,3-Dihydroxy-3-methylbutanoate + NADP+ in the cytosol. Acetohydroxy acid isomeroreductase (EC 1.1.1.86), encoded by WP_020110339.1.
- 3-Oxohexanoyl-CoA + CoA => Acetyl-CoA + Butanoyl-CoA in the cytosol. 3-ketoacyl-CoA thiolase (EC 2.3.1.9), encoded by WP_020110485.1 or WP_037183938.1.
- Acetoacetyl-CoA + Acetyl-CoA + H2O => CoA + H+ + Hydroxymethylglutaryl CoA in the cytosol. Hydroxymethylglutaryl CoA synthase (ir) (EC 2.3.3.10), no gene assigned.
- 3-Oxooctanoyl-CoA + CoA => Acetyl-CoA + Hexanoyl-CoA (n-C6:0CoA) in the cytosol. 3-ketoacyl-CoA thiolase (EC 2.3.1.9), encoded by WP_020110485.1 or WP_037183938.1.
- 3-Oxodecanoyl-CoA + CoA => Acetyl-CoA + Octanoyl-CoA (n-C8:0CoA) in the cytosol. 3-ketoacyl-CoA thiolase (EC 2.3.1.9), encoded by WP_020110485.1 or WP_037183938.1.
- 3-Oxododecanoyl-CoA + CoA => Acetyl-CoA + Decanoyl-CoA (n-C10:0CoA) in the cytosol. 3-ketoacyl-CoA thiolase (EC 2.3.1.9), encoded by WP_020110485.1 or WP_037183938.1.
- 3-Oxotetradecanoyl-CoA + CoA => Acetyl-CoA + Dodecanoyl-CoA (n-C12:0CoA) in the cytosol. 3-ketoacyl-CoA thiolase (EC 2.3.1.9), encoded by WP_020110485.1 or WP_037183938.1.
- 3-Oxohexadecanoyl-CoA + CoA => Acetyl-CoA + Tetradecanoyl-CoA (n-C14:0CoA) in the cytosol. 3-ketoacyl-CoA thiolase (EC 2.3.1.9), encoded by WP_020110485.1 or WP_037183938.1.
- Nicotinate D-ribonucleotide + Diphosphate <=> H+ + Nicotinate + 5-Phospho-alpha-D-ribose 1-diphosphate in the cytosol. Nicotinate phosphoribosyltransferase, encoded by WP_037181027.1.
- 3-Phospho-D-glycerate <=> D-Glycerate 2-phosphate in the cytosol. Phosphoglycerate mutase (EC 5.4.2.12), encoded by WP_019665319.1.
- D-Glucose 6-phosphate + H2O => D-Glucose + Phosphate in the cytosol. PPGKr (EC 3.1.3.9), encoded by WP_033189653.1.

Genes: WP_019663497.1, WP_019663709.1, WP_019665714.1, WP_033190831.1, WP_019664344.1, WP_019665337.1, WP_037183236.1, WP_037180988.1, WP_020110339.1, WP_020110485.1, WP_037183938.1, WP_037181027.1, WP_019665319.1, WP_033189653.1